One subsystem of Gut microbiome atlas model msp_0981, a genome-scale metabolic model of unclassified Holdemanella (metagenomic species pangenome msp_0981): 5 reactions.
The model file names no subsystems; reactions are grouped by the subsystem or pathway that their identifiers have in BiGG, VMH, KEGG or MetaCyc, so a group may be only a fragment of its pathway.

1. Chloroacetaldehyde:NAD+ oxidoreductase, EC 1.2.1.3
   H2O + NAD + 2-Chloroethanal -> NADH + 2 H+ + Chloroacetic acid  (cytosol)

2. trans-3-Chloro-2-propene-1-ol:NAD+ oxidoreductase, EC 1.1.1.1
   NAD + trans-3-Chloro-2-propene-1-ol <-> NADH + H+ + 3-Chloroallyl aldehyde  (cytosol)

3. rxn03552, EC 1.2.1.3
   H2O + 3-Chloroallyl aldehyde -> 3 H+ + trans-3-Chloroacrylic acid  (cytosol)

4. cis-3-Chloro-2-propene-1-ol:NAD+ oxidoreductase, EC 1.1.1.1
   NAD + cis-3-Chloro-2-propene-1-ol <-> NADH + H+ + cis-3-Chloroallyl aldehyde  (cytosol)

5. rxn06890, EC 1.2.1.3
   H2O + cis-3-Chloroallyl aldehyde -> 3 H+ + cis-3-Chloroacrylic acid  (cytosol)

Subsystem: Chloroalkane and chloroalkene degradation